Dimethylallyl diphosphate biosynthesis in Acuticoccus sediminis

Class: Isoprenoid biosynthesis. Proteins placed by automatic annotation (unreviewed entries).

Sub-pathway: dimethylallyl diphosphate from (2E)-4-hydroxy-3-methylbutenyl diphosphate
Step 1 of 1: 4-hydroxy-3-methylbut-2-enyl diphosphate reductase (EC 1.17.7.4). Genes: ispH (DLJ53_28215, A0A8B2NK48)
  dimethylallyl diphosphate + 2 oxidized [2Fe-2S]-[ferredoxin] + H2O = (2E)-4-hydroxy-3-methylbut-2-enyl diphosphate + 2 reduced [2Fe-2S]-[ferredoxin] + 2 H(+) [RHEA:24825]
  isopentenyl diphosphate + 2 oxidized [2Fe-2S]-[ferredoxin] + H2O = (2E)-4-hydroxy-3-methylbut-2-enyl diphosphate + 2 reduced [2Fe-2S]-[ferredoxin] + 2 H(+) [RHEA:24488]
